One subsystem of AGORA2 Prevotella histicola F0411, a genome-scale metabolic model of Prevotella histicola F0411, version 2.01: 10 reactions and 11 genes.
Reactions are grouped by the subsystem they have in other AGORA2 strains.

1. Hexosaminidase, EC 3.2.1.52
   N,N-diacetylchitobiose + H2O <-> 2 N-acetyl-D-glucosamine  (cytoplasm)
   Genes: HMPREF9138_RS01170 or HMPREF9138_RS01370

2. N-Acetylglucosamine 2-Epimerase, EC 5.1.3.8
   N-acetyl-D-glucosamine <-> N-acetyl-D-mannosamine  (cytoplasm)
   Genes: HMPREF9138_RS11655

3. UDP-N-acetyl-D-glucosamine 2-epimerase (Hydrolysis), EC 3.2.1.183, 5.1.3.14, 5.1.3.7
   H2O + UDP-N-acetyl-alpha-D-glucosamine(2-) <-> N-acetyl-D-mannosamine + H+ + UDP  (cytoplasm)
   Genes: HMPREF9138_RS03980

4. UDP-N-Acetylglucosamine Diphosphorylase, EC 2.7.7.23
   N-Acetyl-D-glucosamine 1-phosphate + H+ + UTP -> Diphosphate + UDP-N-acetyl-alpha-D-glucosamine(2-)  (cytoplasm)

5. UDP-N-acetylglucosamine 2-epimerase, EC 5.1.3.14
   UDP-N-acetyl-alpha-D-glucosamine(2-) <-> UDP-N-acetyl-D-mannosamine  (cytoplasm)
   Genes: HMPREF9138_RS03980

6. UDP-N-Acetylglucosamine 4-Epimerase, EC 5.1.3.7
   UDP-N-acetyl-alpha-D-glucosamine(2-) <-> UDP-N-acetyl-D-galactosamine(2-)  (cytoplasm)
   Genes: HMPREF9138_RS02965

7. UDP-N-acetylglucosamine acyltransferase, EC 2.3.1.129
   (R)-3-Hydroxytetradecanoyl-[acyl-carrier protein] + UDP-N-acetyl-alpha-D-glucosamine(2-) <-> acyl carrier protein + UDP-3-O-(3-hydroxytetradecanoyl)-N-acetylglucosamine  (cytoplasm)
   Genes: HMPREF9138_RS06470 or HMPREF9138_RS00965

8. UDP-N-acetylglucosamine 1-carboxyvinyltransferase (EC 2.5.1.7)
   Phosphoenolpyruvate + UDP-N-acetyl-alpha-D-glucosamine(2-) <-> phosphate + UDP-N-acetyl-3-O-(1-carboxyvinyl)-D-glucosamine  (cytoplasm)
   Genes: HMPREF9138_RS08645

9. Glucosamine-6-Phosphate Deaminase, EC 3.5.99.6
   D-Glucosamine 6-phosphate + H2O -> D-Fructose 6-phosphate + Ammonium  (cytoplasm)
   Genes: HMPREF9138_RS01380 or HMPREF9138_RS01375

10. Glutamine-Fructose-6-Phosphate Transaminase, EC 2.6.1.16
   D-Fructose 6-phosphate + L-glutamine -> D-Glucosamine 6-phosphate + L-glutamate  (cytoplasm)
   Genes: HMPREF9138_RS09150

Genes: HMPREF9138_RS11655, HMPREF9138_RS01170, HMPREF9138_RS01370, HMPREF9138_RS01380, HMPREF9138_RS01375, HMPREF9138_RS09150, HMPREF9138_RS03980, HMPREF9138_RS02965, HMPREF9138_RS06470, HMPREF9138_RS00965, HMPREF9138_RS08645

Subsystem: Aminosugar metabolism